Thiamine diphosphate biosynthesis in Idiomarina aquatica

Class: Cofactor biosynthesis. Proteins placed by automatic annotation (unreviewed entries).

Sub-pathway: thiamine diphosphate from thiamine phosphate
Step 1 of 1: thiamine-phosphate kinase (EC 2.7.4.16). Genes: thiL (DEU29_103120, A0A4R6PLX4)
  thiamine phosphate + ATP = thiamine diphosphate + ADP [RHEA:15913]

Not placed at a step:
Member: tRNA uracil 4-sulfurtransferase (EC 2.8.1.4). Genes: thiI (DEU29_103113, A0A4R6PL71)
  [ThiI sulfur-carrier protein]-S-sulfanyl-L-cysteine + a uridine in tRNA + 2 reduced [2Fe-2S]-[ferredoxin] + ATP + H(+) = [ThiI sulfur-carrier protein]-L-cysteine + a 4-thiouridine in tRNA + 2 oxidized [2Fe-2S]-[ferredoxin] + AMP + diphosphate [RHEA:24176]
  [ThiS sulfur-carrier protein]-C-terminal Gly-Gly-AMP + S-sulfanyl-L-cysteinyl-[cysteine desulfurase] + AH2 = [ThiS sulfur-carrier protein]-C-terminal-Gly-aminoethanethioate + L-cysteinyl-[cysteine desulfurase] + A + AMP + 2 H(+) [RHEA:43340]
